Organism: Jannaschia helgolandensis. Proteins placed by automatic annotation (unreviewed entries).

Sub-pathway: sn-glycerol 3-phosphate from glycerol
Step 1 of 1: glycerol kinase (EC 2.7.1.30). Genes: glpK (SAMN04488526_3316, A0A1H7SDS9)
  glycerol + ATP = sn-glycerol 3-phosphate + ADP + H(+) [RHEA:21644]

Pathway: glycerol degradation via glycerol kinase pathway (polyol metabolism) in Jannaschia helgolandensis.
